Pathway: Neurotrophin signaling pathway - Rhinolophus hipposideros (lesser horseshoe bat)
KEGG pathway rhii04722
Organism: Rhinolophus hipposideros (lesser horseshoe bat) (Eukaryotes > Animals > Mammals > Chiroptera)
The steps and any description are KEGG's general ones. This genome's genes are matched to them by orthology.
Only part of this genome's gene assignments is listed here.
Class: Organismal Systems > Nervous system

Neurotrophins are a family of trophic factors involved in differentiation and survival of neural cells. The neurotrophin family consists of nerve growth factor (NGF), brain derived neurotrophic factor (BDNF), neurotrophin 3 (NT-3), and neurotrophin 4 (NT-4). Neurotrophins exert their functions through engagement of Trk tyrosine kinase receptors or p75 neurotrophin receptor (p75NTR). Neurotrophin/Trk signaling is regulated by connecting a variety of intracellular signaling cascades, which include MAPK pathway, PI-3 kinase pathway, and PLC pathway, transmitting positive signals like enhanced survival and growth. On the other hand, p75NTR transmits both positive and nagative signals. These signals play an important role for neural development and additional higher-order activities such as learning and memory.

## Interactions and regulation (reference wiring, genes placed by orthology)
* CRK/CRKL/LOC308505122 binds RAPGEF1.
* RAPGEF1 activates RAP1B/LOC308503469.
* MAPK7 activates RPS6KA2 group (RPS6KA2, RPS6KA6, RPS6KA3, RPS6KA1) by phosphorylation.
* RPS6KA2 group activates ATF4 by phosphorylation.
* RPS6KA2 group inhibits NRAS by phosphorylation.
* NRAS activates RAF1 and PIK3R1 group (PIK3R1, PIK3R2, PIK3CA, PIK3CD, PIK3CB, LOC308500685).
* NRAS indirectly activates MAPK13/MAPK14/MAPK12 by phosphorylation.
* RAF1 activates MAP2K2 by phosphorylation.
* MAP2K2 activates MAPK1/MAPK3 by phosphorylation.
* MAPK1/MAPK3 activates RPS6KA2 group by phosphorylation.
* MAPK1/MAPK3 inhibits NRAS by phosphorylation.
* PIK3R1 group activates AKT2/AKT3/AKT1 and PDPK1 via Phosphatidylinositol-3,4,5-trisphosphate.
* PDPK1 activates AKT2/AKT3/AKT1.
* AKT2/AKT3/AKT1 indirectly phosphorylates NFKBIB/NFKBIA.
* AKT2/AKT3/AKT1 inhibits FOXO3, BAD and GSK3B by phosphorylation.
* FOXO3 induces expression of FASLG.
* NFKBIB/NFKBIA dissociates from NFKB1/RELA.
* ATF4 induces expression of BCL2.
* NGF activates NTRK1 and NGFR by binding.
* NTRK1 activates SH2B1, SHC1 group (SHC1, SHC2, SHC3, SHC4) and IRS1 by phosphorylation.
* NTRK1 binds GRB2 and ABL1.
* NTRK1 activates PLCG1/PLCG2.
* SH2B1 binds GRB2.
* GRB2 binds SOS2/SOS1 and PTPN11/LOC308501149.
* PTPN11/LOC308501149 binds PIK3R1 group.
* SOS2/SOS1 activates NRAS.
* IRS1 activates PIK3R1 group.
* SHC1 group binds GAB1 and GRB2.
* GAB1 binds PIK3R1 group.
* PLCG1/PLCG2 activates PRKCD via Diacylglycerol.
* PLCG1/PLCG2 activates CALM3 group (CALM3, CALM1, CALML4, CALML6, CALM2, LOC308488488, LOC308494843, LOC308497357, LOC308501159) via Calcium cation.
* CALM3 group activates CAMK2A group (CAMK2A, CAMK2G, CAMK2D, CAMK2B, CAMK4).
* CAMK2A group indirectly activates ATF4.
* PRKCD activates MAP2K2.
* NGFR binds PRDM4 and IRAK2/IRAK4.
* NGFR activates CDC42/LOC308490717.
* NGFR inhibits PIK3R1 group via N-Acylsphingosine.
* CDC42/LOC308490717 activates MAP3K5.
* MAP3K5 activates MAP2K7.
* MAP2K7 activates MAPK9/MAPK10/MAPK8.
* MAPK9/MAPK10/MAPK8 activates TP53.
* TP53 activates BAX.
* NTF4 activates NTRK2 and NGFR by binding.
* NTRK2 activates SH2B1, SHC1 group and IRS1 by phosphorylation.
* NTRK2 binds GRB2 and ABL1.
* NTRK2 activates PLCG1/PLCG2.
* NTF3 activates NTRK1, NTRK2, LOC308494023 and NGFR by binding.
* LOC308494023 activates SH2B1, SHC1 group and IRS1 by phosphorylation.
* LOC308494023 binds GRB2 and ABL1.
* LOC308494023 activates PLCG1/PLCG2.
* IRAK2/IRAK4 indirectly activates IKBKB.
* IKBKB phosphorylates NFKBIB/NFKBIA.

## Genes
* PIK3CA (308489018): phosphatidylinositol-4,5-bisphosphate 3-kinase catalytic subunit alpha/beta/delta [K00922; EC 2.7.1.153]
* PIK3CD (308501275): phosphatidylinositol-4,5-bisphosphate 3-kinase catalytic subunit alpha/beta/delta [K00922; EC 2.7.1.153]
* PIK3CB (308507213): phosphatidylinositol-4,5-bisphosphate 3-kinase catalytic subunit alpha/beta/delta [K00922; EC 2.7.1.153]
* PLCG1 (308490903): phosphatidylinositol phospholipase C, gamma-1 [K01116; EC 3.1.4.11]
* BAD (308504277): Bcl-2-antagonist of cell death [K02158]
* BAX (308489750): apoptosis regulator BAX [K02159]
* BCL2 (308510019): apoptosis regulator Bcl-2 [K02161]
* LOC308488488 (308488488): calmodulin [K02183]
* CALM3 (308490358): calmodulin [K02183]
* LOC308494843 (308494843): calmodulin [K02183]
* LOC308497357 (308497357): calmodulin [K02183]
* CALM1 (308497999): calmodulin [K02183]
* CALML4 (308498425): calmodulin [K02183]
* CALML6 (308500967): calmodulin [K02183]
* LOC308501159 (308501159): calmodulin [K02183]
* CALM2 (308506330): calmodulin [K02183]
* NFKB1 (308496654): nuclear factor NF-kappa-B p105 subunit [K02580]
* NFKBIB (308490246): NF-kappa-B inhibitor beta [K02581]
* NGF (308487169): nerve growth factor, beta [K02582]
* NGFR (308488610): tumor necrosis factor receptor superfamily member 16 [K02583]
* PIK3R1 (308499960): phosphoinositide-3-kinase regulatory subunit alpha/beta/delta [K02649]
* LOC308500685 (308500685): phosphoinositide-3-kinase regulatory subunit alpha/beta/delta [K02649]
* PIK3R2 (308509166): phosphoinositide-3-kinase regulatory subunit alpha/beta/delta [K02649]
* GSK3B (308504421): glycogen synthase kinase 3 beta [K03083; EC 2.7.11.26]
* SOS2 (308498430): son of sevenless [K03099]
* SOS1 (308505887): son of sevenless [K03099]
* NTRK1 (308487239): neurotrophic tyrosine kinase receptor type 1 [K03176; EC 2.7.10.1]
* NTF3 (308502416): neurotrophin 3 [K04356]
* NTRK2 (308505298): neurotrophic tyrosine kinase receptor type 2 [K04360; EC 2.7.10.1]
* GRB2 (308489056): growth factor receptor-bound protein 2 [K04364]
* RAF1 (308507257): RAF proto-oncogene serine/threonine-protein kinase [K04366; EC 2.7.11.1]
* MAP2K2 (308508648): mitogen-activated protein kinase kinase 2 [K04369; EC 2.7.12.2]
* MAPK1 (308492400): mitogen-activated protein kinase 1/3 [K04371; EC 2.7.11.24]
* MAPK3 (308493891): mitogen-activated protein kinase 1/3 [K04371; EC 2.7.11.24]
* RPS6KA2 (308491810): ribosomal protein S6 kinase alpha-1/2/3/6 [K04373; EC 2.7.11.1]
* RPS6KA6 (308494273): ribosomal protein S6 kinase alpha-1/2/3/6 [K04373; EC 2.7.11.1]
* RPS6KA3 (308494924): ribosomal protein S6 kinase alpha-1/2/3/6 [K04373; EC 2.7.11.1]
* RPS6KA1 (308500395): ribosomal protein S6 kinase alpha-1/2/3/6 [K04373; EC 2.7.11.1]
* ATF4 (308501708): cyclic AMP-dependent transcription factor ATF-4 [K04374]
* FASLG (308486988): tumor necrosis factor ligand superfamily member 6 [K04389]
* LOC308490717 (308490717): cell division control protein 42 [K04393]
* CDC42 (308501025): cell division control protein 42 [K04393]
* MAP3K5 (308496072): mitogen-activated protein kinase kinase kinase 5 [K04426; EC 2.7.11.25]
* MAP2K7 (308508808): mitogen-activated protein kinase kinase 7 [K04431; EC 2.7.12.2]
* CRK (308488887): C-crk adapter molecule crk [K04438]
* CRKL (308492129): C-crk adapter molecule crk [K04438]
* LOC308505122 (308505122): C-crk adapter molecule crk [K04438]
* MAPK9 (308491899): mitogen-activated protein kinase 8/9/10 (c-Jun N-terminal kinase) [K04440; EC 2.7.11.24]
* MAPK10 (308493796): mitogen-activated protein kinase 8/9/10 (c-Jun N-terminal kinase) [K04440; EC 2.7.11.24]
* MAPK8 (308508380): mitogen-activated protein kinase 8/9/10 (c-Jun N-terminal kinase) [K04440; EC 2.7.11.24]
* MAPK13 (308495952): p38 MAP kinase [K04441; EC 2.7.11.24]
* MAPK14 (308495953): p38 MAP kinase [K04441; EC 2.7.11.24]
* MAPK12 (308501737): p38 MAP kinase [K04441; EC 2.7.11.24]
* TP53 (308489091): tumor protein p53 [K04451]
* AKT2 (308490466): RAC serine/threonine-protein kinase [K04456; EC 2.7.11.1]
* AKT3 (308493304): RAC serine/threonine-protein kinase [K04456; EC 2.7.11.1]
* AKT1 (308497689): RAC serine/threonine-protein kinase [K04456; EC 2.7.11.1]
* MAPK7 (308488529): mitogen-activated protein kinase 7 [K04464; EC 2.7.11.24]
* PSEN1 (308498324): presenilin 1 [K04505; EC 3.4.23.-]
* CAMK2A (308491482): calcium/calmodulin-dependent protein kinase (CaM kinase) II [K04515; EC 2.7.11.17]
* CAMK2G (308507873): calcium/calmodulin-dependent protein kinase (CaM kinase) II [K04515; EC 2.7.11.17]
* CAMK2D (308509327): calcium/calmodulin-dependent protein kinase (CaM kinase) II [K04515; EC 2.7.11.17]
* CAMK2B (308510569): calcium/calmodulin-dependent protein kinase (CaM kinase) II [K04515; EC 2.7.11.17]
* IRAK2 (308507300): interleukin-1 receptor-associated kinase 2 [K04731; EC 2.7.11.1]
* IRAK4 (308502265): interleukin-1 receptor-associated kinase 4 [K04733; EC 2.7.11.1]
* NFKBIA (308497343): NF-kappa-B inhibitor alpha [K04734]
* RELA (308504232): transcription factor p65 [K04735]
* LOC308494023 (308494023): neurotrophic tyrosine kinase, receptor type 3 [K05101; EC 2.7.10.1]
* PLCG2 (308489768): phosphatidylinositol phospholipase C, gamma-2 [K05859; EC 3.1.4.11]
* CAMK4 (308499571): calcium/calmodulin-dependent protein kinase IV [K05869; EC 2.7.11.17]
* PRKCD (308507757): novel protein kinase C delta type [K06068; EC 2.7.11.13]
* PDPK1 (308493415): 3-phosphoinositide dependent protein kinase-1 [K06276; EC 2.7.11.1]
* RAPGEF1 (308504660): Rap guanine nucleotide exchange factor 1 [K06277]
* SHC1 (308487384): SHC-transforming protein 1 [K06279]
* ABL1 (308504874): abelson tyrosine-protein kinase 1 [K06619; EC 2.7.10.2]
* YWHAE (308488188): 14-3-3 protein epsilon [K06630]
* IKBKB (308497013): inhibitor of nuclear factor kappa-B kinase subunit beta [K07209; EC 2.7.11.10]
* PTPN11 (308492214): tyrosine-protein phosphatase non-receptor type 11 [K07293; EC 3.1.3.48]
* LOC308501149 (308501149): tyrosine-protein phosphatase non-receptor type 11 [K07293; EC 3.1.3.48]
* NRAS (308487838): GTPase NRas [K07828]
* RAP1B (308502696): Ras-related protein Rap-1B [K07836]
* LOC308503469 (308503469): Ras-related protein Rap-1B [K07836]
* FOXO3 (308496287): forkhead box protein O3 [K09408]
* GAB1 (308509580): GRB2-associated-binding protein 1 [K09593]
* NTF4 (308489986): neurotrophin 4 [K12457]
* SH2B1 (308493775): SH2B adaptor protein 1/3 [K12459]
* PRDM4 (308502917): PR domain zinc finger protein 4 [K12463; EC 2.1.1.-]
* IRS1 (308499154): insulin receptor substrate 1 [K16172]
* SHC2 (308508913): SHC-transforming protein 2 [K17447]
* SHC3 (308505358): SHC-transforming protein 3 [K17448]
* SHC4 (308498284): SHC-transforming protein 4 [K17449]
